CTP biosynthesis via de novo pathway in Acetobacter vaccinii

Class: Pyrimidine metabolism. Proteins placed by automatic annotation (unreviewed entries).

Sub-pathway: UDP from UMP (UMPK route)
Step 1 of 1: UMP kinase (EC 2.7.4.22). Genes: pyrH (FLP30_01860, A0A5C1YN67)
  UMP + ATP = UDP + ADP [RHEA:24400]

Sub-pathway: CTP from UDP
Step 2 of 2: CTP synthase (glutamine hydrolyzing) (EC 6.3.4.2). Genes: pyrG (FLP30_11735, A0A5C1YSS2)
  UTP + L-glutamine + ATP + H2O = CTP + L-glutamate + ADP + phosphate + 2 H(+) [RHEA:26426]
  L-glutamine + H2O = L-glutamate + NH4(+) [RHEA:15889]
  UTP + NH4(+) + ATP = CTP + ADP + phosphate + 2 H(+) [RHEA:16597]
